MapMan bin: Vesicle trafficking > autophagosome formation > initiation
Species: Solanum tuberosum
Database: MapMan bin assignment (Mercator4 v7, UniTato)
Identifier: 22.9.1
Parent bin: Vesicle trafficking > autophagosome formation
Child terms with annotated genes: Vesicle trafficking > autophagosome formation > initiation > ATG1-ATG13 kinase complex (8)

Vesicle trafficking > autophagosome formation > initiation > ATG1-ATG13 kinase complex (8):
Soltu.DM.03G021160, Soltu.DM.06G028320, Soltu.DM.09G001610, Soltu.DM.02G008310, Soltu.DM.11G008470, Soltu.DM.02G029470, Soltu.DM.10G023020, Soltu.DM.07G001100
